Organism: Arthrobacter pigmenti. Proteins placed by automatic annotation (unreviewed entries).

Member: UDP-N-acetylglucosamine diphosphorylase (EC 2.7.7.23); glucosamine-1-phosphate N-acetyltransferase (EC 2.3.1.157). Genes: glmU (BJ994_000849, A0A846RFC1)
  N-acetyl-alpha-D-glucosamine 1-phosphate + UTP + H(+) = UDP-N-acetyl-alpha-D-glucosamine + diphosphate [RHEA:13509]
  alpha-D-glucosamine 1-phosphate + acetyl-CoA = N-acetyl-alpha-D-glucosamine 1-phosphate + CoA + H(+) [RHEA:13725]

Pathway: LPS lipid A biosynthesis (bacterial outer membrane biogenesis) in Arthrobacter pigmenti.
